A KEGG organism pathway
Organism: Methanofervidicoccus sp. A16 (Prokaryotes > Archaea > Methanobacteriota > Methanofervidicoccus)
The steps and any description are KEGG's general ones. This genome's genes are matched to them by orthology.

[Reactions]
- L-Leucine <=> 4-Methyl-2-oxopentanoate. L-Leucine + 2-Oxoglutarate <=> 4-Methyl-2-oxopentanoate + L-Glutamate (R01090, EC 2.6.1.42). Catalysed by branched-chain amino acid aminotransferase: CFE53_02975.
- Acetyl-CoA <=> Acetoacetyl-CoA. 2 Acetyl-CoA <=> CoA + Acetoacetyl-CoA (R00238, EC 2.3.1.9). Catalysed by acetyl-CoA C-acetyltransferase: CFE53_03090.
- Acetyl-CoA + Acetoacetyl-CoA => (S)-3-Hydroxy-3-methylglutaryl-CoA. (S)-3-Hydroxy-3-methylglutaryl-CoA + CoA <=> Acetyl-CoA + H2O + Acetoacetyl-CoA (R01978, EC 2.3.3.10). Catalysed by hydroxymethylglutaryl-CoA synthase: CFE53_03085.
- L-Valine <=> 3-Methyl-2-oxobutanoic acid. L-Valine + 2-Oxoglutarate <=> 3-Methyl-2-oxobutanoic acid + L-Glutamate (R01214, EC 2.6.1.42). Catalysed by branched-chain amino acid aminotransferase: CFE53_02975.
- L-Isoleucine <=> (S)-3-Methyl-2-oxopentanoic acid. L-Isoleucine + 2-Oxoglutarate <=> (S)-3-Methyl-2-oxopentanoic acid + L-Glutamate (R02199, EC 2.6.1.42). Catalysed by branched-chain amino acid aminotransferase: CFE53_02975.

The pathway described above: Valine, leucine and isoleucine degradation - Methanofervidicoccus sp. A16
KEGG pathway metf00280
Class: Metabolism > Amino acid metabolism
